Chorismate biosynthesis in Pseudoduganella namucuonensis

Class: Metabolic intermediate biosynthesis. Proteins placed by automatic annotation (unreviewed entries).

Sub-pathway: chorismate from D-erythrose 4-phosphate and phosphoenolpyruvate
Step 1 of 7: 3-deoxy-7-phosphoheptulonate synthase (EC 2.5.1.54). Genes: SAMN05216552_1002290 (A0A1I7FU73), SAMN05216552_103232 (A0A1I7LM13)
  D-erythrose 4-phosphate + phosphoenolpyruvate + H2O = 7-phospho-2-dehydro-3-deoxy-D-arabino-heptonate + phosphate [RHEA:14717]
Step 2 of 7: 3-dehydroquinate synthase (EC 4.2.3.4); shikimate kinase (EC 2.7.1.71). Genes: aroB (SAMN05216552_1016103, A0A1I7KEC2)
  7-phospho-2-dehydro-3-deoxy-D-arabino-heptonate = 3-dehydroquinate + phosphate [RHEA:21968]
  shikimate + ATP = 3-phosphoshikimate + ADP + H(+) [RHEA:13121]
Step 3 of 7: 3-dehydroquinate dehydratase (EC 4.2.1.10). Genes: aroQ (SAMN05216552_103045, A0A1I7LIV4), aroQ (SAMN05216552_105233, A0A1I7M3M6)
  3-dehydroquinate = 3-dehydroshikimate + H2O [RHEA:21096]
Step 4 of 7: shikimate dehydrogenase (NADP(+)) (EC 1.1.1.25). Genes: aroE (SAMN05216552_103053, A0A1I7LIW8)
  shikimate + NADP(+) = 3-dehydroshikimate + NADPH + H(+) [RHEA:17737]
Step 6 of 7: 3-phosphoshikimate 1-carboxyvinyltransferase (EC 2.5.1.19). Genes: aroA (SAMN05216552_100794, A0A1I7I4V5)
  3-phosphoshikimate + phosphoenolpyruvate = 5-O-(1-carboxyvinyl)-3-phosphoshikimate + phosphate [RHEA:21256]
Step 7 of 7: chorismate synthase (EC 4.2.3.5). Genes: aroC (SAMN05216552_100634, A0A1I7HLQ2)
  5-O-(1-carboxyvinyl)-3-phosphoshikimate = chorismate + phosphate [RHEA:21020]
